L-threonine degradation via propanoate pathway in Megasphaera micronuciformis F0359

Class: Amino-acid degradation. Proteins placed by automatic annotation (unreviewed entries).

Sub-pathway: propanoate from L-threonine
Step 1 of 4: threonine ammonia-lyase (EC 4.3.1.19). Genes: ilvA (HMPREF9429_01266, E2ZC94)
  L-threonine = 2-oxobutanoate + NH4(+) [RHEA:22108]
